Organism: Actinokineospora bangkokensis. Proteins placed by automatic annotation (unreviewed entries).

Member: UDP-glucose--hexose-1-phosphate uridylyltransferase (EC 2.7.7.12). Genes: BJP25_02790 (A0A1Q9LD46)
  alpha-D-galactose 1-phosphate + UDP-alpha-D-glucose = alpha-D-glucose 1-phosphate + UDP-alpha-D-galactose [RHEA:13989]
Member: UDP-glucose 4-epimerase (EC 5.1.3.2). Genes: BJP25_07970 (A0A1Q9LT37)
  UDP-alpha-D-glucose = UDP-alpha-D-galactose [RHEA:22168]

Pathway: galactose metabolism (carbohydrate metabolism) in Actinokineospora bangkokensis.
